CTP biosynthesis via de novo pathway in Falsihalocynthiibacter arcticus

Class: Pyrimidine metabolism. Proteins placed by automatic annotation (unreviewed entries).

Sub-pathway: UDP from UMP (UMPK route)
Step 1 of 1: UMP kinase (EC 2.7.4.22). Genes: pyrH (RC74_17285, A0A126V501)
  UMP + ATP = UDP + ADP [RHEA:24400]

Sub-pathway: CTP from UDP
Step 2 of 2: CTP synthase (glutamine hydrolyzing) (EC 6.3.4.2). Genes: pyrG (RC74_00415, A0A126UWD3)
  UTP + L-glutamine + ATP + H2O = CTP + L-glutamate + ADP + phosphate + 2 H(+) [RHEA:26426]
  L-glutamine + H2O = L-glutamate + NH4(+) [RHEA:15889]
  UTP + NH4(+) + ATP = CTP + ADP + phosphate + 2 H(+) [RHEA:16597]
